Organism: Magnolia biondii
Source: MapMan bin assignment (PLAZA 5.0)

Genes assigned to this bin (1):
- MBI04_g02614_MAGBIO

MapMan bin: Photosynthesis > photophosphorylation > chlororespiration > NADH dehydrogenase-like (NDH) complex > subcomplex B > component PnsB3/NDF4
Identifier: 1.1.8.1.3.3
Parent bin: Photosynthesis > photophosphorylation > chlororespiration > NADH dehydrogenase-like (NDH) complex > subcomplex B
